A KEGG organism pathway
Organism: Pseudolactococcus raffinolactis (Prokaryotes > Bacteria > Bacilli > Pseudolactococcus)
Projected from a reference pathway through KEGG orthologs, so not all of it need apply to this organism.

Reaction sequence 1
1. Pyruvate + Thiamin diphosphate => 2-(alpha-Hydroxyethyl)thiamine diphosphate. Pyruvate + Thiamin diphosphate <=> 2-(alpha-Hydroxyethyl)thiamine diphosphate + CO2 (R00014, EC 1.2.4.1). Catalysed by pyruvate dehydrogenase E1 component subunit alpha: CMV25_01690; pyruvate dehydrogenase E1 component subunit beta: CMV25_01685.
2. 2-(alpha-Hydroxyethyl)thiamine diphosphate + Enzyme N6-(lipoyl)lysine <=> [Dihydrolipoyllysine-residue acetyltransferase] S-acetyldihydrolipoyllysine + Thiamin diphosphate (R03270, EC 1.2.4.1). Catalysed by pyruvate dehydrogenase E1 component subunit alpha: CMV25_01690; pyruvate dehydrogenase E1 component subunit beta: CMV25_01685.
3. [Dihydrolipoyllysine-residue acetyltransferase] S-acetyldihydrolipoyllysine => Acetyl-CoA + Enzyme N6-(dihydrolipoyl)lysine. Acetyl-CoA + Enzyme N6-(dihydrolipoyl)lysine <=> CoA + [Dihydrolipoyllysine-residue acetyltransferase] S-acetyldihydrolipoyllysine (R02569, EC 2.3.1.12). Catalysed by pyruvate dehydrogenase E2 component (dihydrolipoyllysine-residue acetyltransferase): CMV25_01680.
Alternative to steps 1-3: Pyruvate => Acetyl-CoA. Pyruvate + CoA + NAD+ <=> Acetyl-CoA + CO2 + NADH + H+ (R00209, EC 1.2.1.104). Catalysed by pyruvate dehydrogenase E1 component subunit alpha: CMV25_01690; pyruvate dehydrogenase E1 component subunit beta: CMV25_01685; dihydrolipoyl dehydrogenase: lpdA (CMV25_01675); pyruvate dehydrogenase E2 component (dihydrolipoyllysine-residue acetyltransferase): CMV25_01680. Alternatively: 2 Reduced ferredoxin + Acetyl-CoA + CO2 + 2 H+ <=> 2 Oxidized ferredoxin + Pyruvate + CoA (R01196, EC 1.2.7.1). Catalysed by pyruvate-ferredoxin/flavodoxin oxidoreductase: nifJ (CMV25_02425), nifJ (CMV25_08245). Alternatively: Pyruvate + CoA + Oxidized flavodoxin <=> Acetyl-CoA + CO2 + Reduced flavodoxin (R10866, EC 1.2.8.1). Catalysed by pyruvate-ferredoxin/flavodoxin oxidoreductase: nifJ.
4. Enzyme N6-(dihydrolipoyl)lysine <=> Enzyme N6-(lipoyl)lysine. Enzyme N6-(dihydrolipoyl)lysine + NAD+ <=> Enzyme N6-(lipoyl)lysine + NADH + H+ (R07618, EC 1.8.1.4). Catalysed by dihydrolipoyl dehydrogenase: lpdA.

Further reactions
Dihydrolipoylprotein <=> Lipoylprotein. Dihydrolipoylprotein + NAD+ <=> Lipoylprotein + NADH + H+ (R03815, EC 1.8.1.4). Catalysed by dihydrolipoyl dehydrogenase: lpdA.
(R)-Lipoate => Lipoyl-AMP. ATP + (R)-Lipoate <=> Diphosphate + Lipoyl-AMP (R07770, EC 6.3.1.20). Catalysed by lipoate---protein ligase: CMV25_01695.
Octanoic acid => [Lipoyl-carrier protein E2]-N6-octanoyl-L-lysine. ATP + Octanoic acid + Lipoyl-carrier protein E2 <=> [Lipoyl-carrier protein E2]-N6-octanoyl-L-lysine + AMP + Diphosphate (R12429, EC 6.3.1.20). Catalysed by lipoate---protein ligase: CMV25_01695.
(R)-Lipoate => Lipoylprotein. ATP + (R)-Lipoate + Glycine cleavage system H <=> Lipoylprotein + AMP + Diphosphate (R12433, EC 6.3.1.20). Catalysed by lipoate---protein ligase: CMV25_01695.
Dihydrolipoate => Dihydrolipoyl-AMP. ATP + Dihydrolipoate <=> Dihydrolipoyl-AMP + Diphosphate (R12434). Catalysed by lipoate---protein ligase: CMV25_01695.
(R)-Lipoate => Enzyme N6-(lipoyl)lysine. ATP + (R)-Lipoate + Lipoyl-carrier protein E2 <=> Enzyme N6-(lipoyl)lysine + AMP + Diphosphate (R12449, EC 6.3.1.20). Catalysed by lipoate---protein ligase: CMV25_01695.

This pathway is Lipoic acid metabolism - Pseudolactococcus raffinolactis.
KEGG pathway lrn00785
Class: Metabolism > Metabolism of cofactors and vitamins

Modules complete in this genome
Pyruvate oxidation, pyruvate => acetyl-CoA (M00307)
